A KEGG organism pathway
Organism: Exaiptasia diaphana (Aiptasia) (Eukaryotes > Animals > other Eumetazoa > Cnidarians)
Genes are placed on KEGG's reference pathway by orthology. The organism may not use every step.
Only part of this genome's gene assignments is listed here.

## Reactions
L-Tyrosine => L-Tyrosyl-tRNA(Tyr). ATP + L-Tyrosine + tRNA(Tyr) <=> AMP + Diphosphate + L-Tyrosyl-tRNA(Tyr) (R02918, EC 6.1.1.1). Catalysed by tyrosyl-tRNA synthetase: 110238945.
L-Alanine => L-Alanyl-tRNA. ATP + L-Alanine + tRNA(Ala) <=> AMP + Diphosphate + L-Alanyl-tRNA (R03038, EC 6.1.1.7). Catalysed by alanyl-tRNA synthetase: 110244046, 110248822.
L-Arginine => L-Arginyl-tRNA(Arg). ATP + L-Arginine + tRNA(Arg) <=> AMP + Diphosphate + L-Arginyl-tRNA(Arg) (R03646, EC 6.1.1.19). Catalysed by arginyl-tRNA synthetase: 110251621.
L-Asparagine => L-Asparaginyl-tRNA(Asn). ATP + L-Asparagine + tRNA(Asn) <=> AMP + Diphosphate + L-Asparaginyl-tRNA(Asn) (R03648, EC 6.1.1.22). Catalysed by asparaginyl-tRNA synthetase: 110237003.
L-Cysteine => L-Cysteinyl-tRNA(Cys). ATP + L-Cysteine + tRNA(Cys) <=> AMP + Diphosphate + L-Cysteinyl-tRNA(Cys) (R03650, EC 6.1.1.16). Catalysed by cysteinyl-tRNA synthetase: 110233763.
L-Glutamine => Glutaminyl-tRNA. ATP + L-Glutamine + tRNA(Gln) <=> AMP + Diphosphate + Glutaminyl-tRNA (R03652, EC 6.1.1.18). Catalysed by glutaminyl-tRNA synthetase: 110244465.
Glycine => Glycyl-tRNA(Gly). ATP + Glycine + tRNA(Gly) <=> AMP + Diphosphate + Glycyl-tRNA(Gly) (R03654, EC 6.1.1.14). Catalysed by glycyl-tRNA synthetase: 110232083.
L-Histidine => L-Histidyl-tRNA(His). ATP + L-Histidine + tRNA(His) <=> AMP + Diphosphate + L-Histidyl-tRNA(His) (R03655, EC 6.1.1.21). Catalysed by histidyl-tRNA synthetase: 110240518.
L-Isoleucine => L-Isoleucyl-tRNA(Ile). ATP + L-Isoleucine + tRNA(Ile) <=> AMP + Diphosphate + L-Isoleucyl-tRNA(Ile) (R03656, EC 6.1.1.5). Catalysed by isoleucyl-tRNA synthetase: 110242520.
L-Leucine => L-Leucyl-tRNA. ATP + L-Leucine + tRNA(Leu) <=> AMP + Diphosphate + L-Leucyl-tRNA (R03657, EC 6.1.1.4). Catalysed by leucyl-tRNA synthetase: 110239011.
L-Lysine => L-Lysyl-tRNA. ATP + L-Lysine + tRNA(Lys) <=> AMP + Diphosphate + L-Lysyl-tRNA (R03658, EC 6.1.1.6). Catalysed by lysyl-tRNA synthetase, class II: 110233447.
L-Methionine => L-Methionyl-tRNA. ATP + L-Methionine + tRNA(Met) <=> AMP + Diphosphate + L-Methionyl-tRNA (R03659, EC 6.1.1.10). Catalysed by methionyl-tRNA synthetase: 110232108.
L-Methionyl-tRNA + 10-Formyltetrahydrofolate <=> Tetrahydrofolate + N-Formylmethionyl-tRNA (R03940, EC 2.1.2.9). Catalysed by methionyl-tRNA formyltransferase: 110237901.
L-Phenylalanine => L-Phenylalanyl-tRNA(Phe). ATP + L-Phenylalanine + tRNA(Phe) <=> AMP + Diphosphate + L-Phenylalanyl-tRNA(Phe) (R03660, EC 6.1.1.20). Catalysed by phenylalanyl-tRNA synthetase alpha chain: 110243182, 110253202, 110253230; phenylalanyl-tRNA synthetase beta chain: 110239545.
L-Proline => L-Prolyl-tRNA(Pro). ATP + L-Proline + tRNA(Pro) <=> AMP + Diphosphate + L-Prolyl-tRNA(Pro) (R03661, EC 6.1.1.15). Catalysed by bifunctional glutamyl/prolyl-tRNA synthetase: 110254625.
L-Serine => L-Seryl-tRNA(Ser). ATP + L-Serine + tRNA(Ser) <=> AMP + Diphosphate + L-Seryl-tRNA(Ser) (R03662, EC 6.1.1.11). Catalysed by seryl-tRNA synthetase: 110247060.
L-Threonine => L-Threonyl-tRNA(Thr). ATP + L-Threonine + tRNA(Thr) <=> AMP + Diphosphate + L-Threonyl-tRNA(Thr) (R03663, EC 6.1.1.3). Catalysed by threonyl-tRNA synthetase: 110231450.
L-Tryptophan => L-Tryptophanyl-tRNA(Trp). ATP + L-Tryptophan + tRNA(Trp) <=> AMP + Diphosphate + L-Tryptophanyl-tRNA(Trp) (R03664, EC 6.1.1.2). Catalysed by tryptophanyl-tRNA synthetase: 110235991, 110240428.
L-Valine => L-Valyl-tRNA(Val). ATP + L-Valine + tRNA(Val) <=> AMP + Diphosphate + L-Valyl-tRNA(Val) (R03665, EC 6.1.1.9). Catalysed by valyl-tRNA synthetase: 110254905.
L-Aspartate => L-Aspartyl-tRNA(Asp). tRNA(Asp) + L-Aspartate + ATP <=> L-Aspartyl-tRNA(Asp) + Diphosphate + AMP (R05577, EC 6.1.1.12). Catalysed by aspartyl-tRNA synthetase: 110237490.
L-Glutamate => L-Glutamyl-tRNA(Glu). tRNA(Glu) + L-Glutamate + ATP <=> L-Glutamyl-tRNA(Glu) + Diphosphate + AMP (R05578, EC 6.1.1.17). Catalysed by bifunctional glutamyl/prolyl-tRNA synthetase: 110254625.
L-Serine => L-Seryl-tRNA(Sec). ATP + L-Serine + tRNA(Sec) <=> AMP + Diphosphate + L-Seryl-tRNA(Sec) (R08218, EC 6.1.1.11). Catalysed by seryl-tRNA synthetase: 110247060.
O-Phosphoseryl-tRNA(Sec) => L-Selenocysteinyl-tRNA(Sec). O-Phosphoseryl-tRNA(Sec) + Selenophosphoric acid + H2O <=> L-Selenocysteinyl-tRNA(Sec) + 2 Orthophosphate (R08224, EC 2.9.1.2). Catalysed by O-phospho-L-seryl-tRNASec:L-selenocysteinyl-tRNA synthase: 110235899.

The pathway described above: Aminoacyl-tRNA biosynthesis - Exaiptasia diaphana (Aiptasia)
KEGG pathway epa00970
Class: Genetic Information Processing > Translation
